# Valine, leucine and isoleucine degradation - Lysobacter enzymogenes M497-1
KEGG pathway lem00280
Organism: Lysobacter enzymogenes M497-1 (Prokaryotes > Bacteria > other Gammaproteobacteria > Lysobacter)
Derived from the reference map by orthology, which does not show that the pathway is active here.
Class: Metabolism > Amino acid metabolism

Leucine degradation, leucine => acetoacetate + acetyl-CoA (module M00036, complete in this genome)
1. L-Leucine <=> 4-Methyl-2-oxopentanoate. L-Leucine + 2-Oxoglutarate <=> 4-Methyl-2-oxopentanoate + L-Glutamate (R01090, EC 2.6.1.42). Catalysed by branched-chain amino acid aminotransferase: LEN_3886, ilvE (LEN_4126).
2. 4-Methyl-2-oxopentanoate + Enzyme N6-(lipoyl)lysine => [Dihydrolipoyllysine-residue (2-methylpropanoyl)transferase] S-(3-methylbutanoyl)dihydrolipoyllysine. 4-Methyl-2-oxopentanoate + Thiamin diphosphate <=> 3-Methyl-1-hydroxybutyl-ThPP + CO2 (R07601, EC 1.2.4.4). Catalysed by 2-oxoisovalerate dehydrogenase E1 component subunit alpha: LEN_0904; 2-oxoisovalerate dehydrogenase E1 component subunit beta: LEN_0903; 2-oxoisovalerate dehydrogenase E1 component: LEN_1986. Then: 3-Methyl-1-hydroxybutyl-ThPP + Enzyme N6-(lipoyl)lysine <=> [Dihydrolipoyllysine-residue (2-methylpropanoyl)transferase] S-(3-methylbutanoyl)dihydrolipoyllysine + Thiamin diphosphate (R07602, EC 1.2.4.4). Catalysed by 2-oxoisovalerate dehydrogenase E1 component subunit alpha: LEN_0904; 2-oxoisovalerate dehydrogenase E1 component subunit beta: LEN_0903; 2-oxoisovalerate dehydrogenase E1 component: LEN_1986.
3. [Dihydrolipoyllysine-residue (2-methylpropanoyl)transferase] S-(3-methylbutanoyl)dihydrolipoyllysine => 3-Methylbutanoyl-CoA + Enzyme N6-(dihydrolipoyl)lysine. 3-Methylbutanoyl-CoA + Enzyme N6-(dihydrolipoyl)lysine <=> CoA + [Dihydrolipoyllysine-residue (2-methylpropanoyl)transferase] S-(3-methylbutanoyl)dihydrolipoyllysine (R04097, EC 2.3.1.168). Catalysed by 2-oxoisovalerate dehydrogenase E2 component (dihydrolipoyl transacylase): LEN_0901.
4. Enzyme N6-(dihydrolipoyl)lysine => Enzyme N6-(lipoyl)lysine. Enzyme N6-(dihydrolipoyl)lysine + NAD+ <=> Enzyme N6-(lipoyl)lysine + NADH + H+ (R07618, EC 1.8.1.4). Catalysed by dihydrolipoyl dehydrogenase: LEN_2300, lpdA (LEN_4268).
5. From the product of step 3: 3-Methylbutanoyl-CoA => 3-Methylcrotonyl-CoA. 3-Methylbutanoyl-CoA + FAD <=> 3-Methylcrotonyl-CoA + FADH2 (R04095, EC 1.3.8.4, 1.3.8.7). Catalysed by acyl-CoA dehydrogenase: LEN_2704; isovaleryl-CoA dehydrogenase: LEN_3030.
6. 3-Methylcrotonyl-CoA => 3-Methylglutaconyl-CoA. ATP + 3-Methylcrotonyl-CoA + HCO3- <=> ADP + Orthophosphate + 3-Methylglutaconyl-CoA (R04138, EC 6.4.1.4). Catalysed by 3-methylcrotonyl-CoA carboxylase alpha subunit: LEN_3046; 3-methylcrotonyl-CoA carboxylase beta subunit: LEN_3035.
7. 3-Methylglutaconyl-CoA <=> (S)-3-Hydroxy-3-methylglutaryl-CoA. (S)-3-Hydroxy-3-methylglutaryl-CoA <=> 3-Methylglutaconyl-CoA + H2O (R02085, EC 4.2.1.18). Catalysed by methylglutaconyl-CoA hydratase: LEN_3045.
8. (S)-3-Hydroxy-3-methylglutaryl-CoA => Acetoacetate. (S)-3-Hydroxy-3-methylglutaryl-CoA <=> Acetyl-CoA + Acetoacetate (R01360, EC 4.1.3.4). Catalysed by hydroxymethylglutaryl-CoA lyase: hmgL (LEN_3049).

Further reactions
L-Leucine <=> 4-Methyl-2-oxopentanoate. L-Leucine + H2O + NAD+ <=> 4-Methyl-2-oxopentanoate + Ammonia + NADH + H+ (R01088, EC 1.4.1.9). Catalysed by leucine dehydrogenase: vdh (LEN_3028).
3-Methyl-2-oxobutanoic acid + Thiamin diphosphate => 2-Methyl-1-hydroxypropyl-ThPP. 3-Methyl-2-oxobutanoic acid + Thiamin diphosphate <=> 2-Methyl-1-hydroxypropyl-ThPP + CO2 (R07599, EC 1.2.4.4). Catalysed by 2-oxoisovalerate dehydrogenase E1 component subunit alpha: LEN_0904; 2-oxoisovalerate dehydrogenase E1 component subunit beta: LEN_0903; 2-oxoisovalerate dehydrogenase E1 component: LEN_1986.
2-Methyl-1-hydroxypropyl-ThPP + Enzyme N6-(lipoyl)lysine <=> [Dihydrolipoyllysine-residue (2-methylpropanoyl)transferase] S-(2-methylpropanoyl)dihydrolipoyllysine + Thiamin diphosphate (R07600, EC 1.2.4.4). Catalysed by 2-oxoisovalerate dehydrogenase E1 component subunit alpha: LEN_0904; 2-oxoisovalerate dehydrogenase E1 component subunit beta: LEN_0903; 2-oxoisovalerate dehydrogenase E1 component: LEN_1986.
(S)-3-Methyl-2-oxopentanoic acid + Thiamin diphosphate => 2-Methyl-1-hydroxybutyl-ThPP. (S)-3-Methyl-2-oxopentanoic acid + Thiamin diphosphate <=> 2-Methyl-1-hydroxybutyl-ThPP + CO2 (R07603, EC 1.2.4.4). Catalysed by 2-oxoisovalerate dehydrogenase E1 component subunit alpha: LEN_0904; 2-oxoisovalerate dehydrogenase E1 component subunit beta: LEN_0903; 2-oxoisovalerate dehydrogenase E1 component: LEN_1986.
Enzyme N6-(lipoyl)lysine + 2-Methyl-1-hydroxybutyl-ThPP => [Dihydrolipoyllysine-residue (2-methylpropanoyl)transferase] S-(2-methylbutanoyl)dihydrolipoyllysine + Thiamin diphosphate. 2-Methyl-1-hydroxybutyl-ThPP + Enzyme N6-(lipoyl)lysine <=> [Dihydrolipoyllysine-residue (2-methylpropanoyl)transferase] S-(2-methylbutanoyl)dihydrolipoyllysine + Thiamin diphosphate (R07604, EC 1.2.4.4). Catalysed by 2-oxoisovalerate dehydrogenase E1 component subunit alpha: LEN_0904; 2-oxoisovalerate dehydrogenase E1 component subunit beta: LEN_0903; 2-oxoisovalerate dehydrogenase E1 component: LEN_1986.
[Dihydrolipoyllysine-residue (2-methylpropanoyl)transferase] S-(2-methylbutanoyl)dihydrolipoyllysine => (S)-2-Methylbutanoyl-CoA + Enzyme N6-(dihydrolipoyl)lysine. (S)-2-Methylbutanoyl-CoA + Enzyme N6-(dihydrolipoyl)lysine <=> CoA + [Dihydrolipoyllysine-residue (2-methylpropanoyl)transferase] S-(2-methylbutanoyl)dihydrolipoyllysine (R03174, EC 2.3.1.168). Catalysed by 2-oxoisovalerate dehydrogenase E2 component (dihydrolipoyl transacylase): LEN_0901.
(S)-2-Methylbutanoyl-CoA => 2-Methylbut-2-enoyl-CoA. (S)-2-Methylbutanoyl-CoA + Acceptor <=> 2-Methylbut-2-enoyl-CoA + Reduced acceptor (R03172, EC 1.3.8.7). Catalysed by acyl-CoA dehydrogenase: LEN_2704.
2-Methylbut-2-enoyl-CoA => (2S,3S)-3-Hydroxy-2-methylbutanoyl-CoA. (2S,3S)-3-Hydroxy-2-methylbutanoyl-CoA <=> 2-Methylbut-2-enoyl-CoA + H2O (R04204, EC 4.2.1.17). Catalysed by 3-hydroxyacyl-CoA dehydrogenase / enoyl-CoA hydratase / 3-hydroxybutyryl-CoA epimerase: LEN_3265.
(2S,3S)-3-Hydroxy-2-methylbutanoyl-CoA <=> 2-Methylacetoacetyl-CoA. (2S,3S)-3-Hydroxy-2-methylbutanoyl-CoA + NAD+ <=> 2-Methylacetoacetyl-CoA + NADH + H+ (R04203, EC 1.1.1.35). Catalysed by 3-hydroxyacyl-CoA dehydrogenase / enoyl-CoA hydratase / 3-hydroxybutyryl-CoA epimerase: LEN_3265.
2-Methylacetoacetyl-CoA => Propanoyl-CoA + Acetyl-CoA. Propanoyl-CoA + Acetyl-CoA <=> CoA + 2-Methylacetoacetyl-CoA (R00927, EC 2.3.1.16). Catalysed by acetyl-CoA acyltransferase: LEN_2116.
Acetyl-CoA <=> Acetoacetyl-CoA. 2 Acetyl-CoA <=> CoA + Acetoacetyl-CoA (R00238, EC 2.3.1.16, 2.3.1.9). Catalysed by acetyl-CoA C-acetyltransferase: LEN_0412, LEN_3032; acetyl-CoA acyltransferase: LEN_2116.
[Dihydrolipoyllysine-residue (2-methylpropanoyl)transferase] S-(2-methylpropanoyl)dihydrolipoyllysine => 2-Methylpropanoyl-CoA + Enzyme N6-(dihydrolipoyl)lysine. 2-Methylpropanoyl-CoA + Enzyme N6-(dihydrolipoyl)lysine <=> CoA + [Dihydrolipoyllysine-residue (2-methylpropanoyl)transferase] S-(2-methylpropanoyl)dihydrolipoyllysine (R02662, EC 2.3.1.168). Catalysed by 2-oxoisovalerate dehydrogenase E2 component (dihydrolipoyl transacylase): LEN_0901.
2-Methylpropanoyl-CoA => 2-Methylprop-2-enoyl-CoA. 2-Methylpropanoyl-CoA + Acceptor <=> 2-Methylprop-2-enoyl-CoA + Reduced acceptor (R02661, EC 1.3.8.7). Catalysed by acyl-CoA dehydrogenase: LEN_2704.
2-Methylprop-2-enoyl-CoA => (S)-3-Hydroxyisobutyryl-CoA. 2-Methylprop-2-enoyl-CoA + H2O <=> (S)-3-Hydroxyisobutyryl-CoA (R04224, EC 4.2.1.17). Catalysed by 3-hydroxyacyl-CoA dehydrogenase / enoyl-CoA hydratase / 3-hydroxybutyryl-CoA epimerase: LEN_3265.
(S)-3-Hydroxyisobutyrate <=> (S)-Methylmalonate semialdehyde. (S)-3-Hydroxyisobutyrate + NAD+ <=> (S)-Methylmalonate semialdehyde + NADH + H+ (R05066, EC 1.1.1.31). Catalysed by 3-hydroxyisobutyrate dehydrogenase: garR (LEN_4352), LEN_4696.
3-Methylcrotonyl-CoA <=> 3-Hydroxyisovaleryl-CoA. 3-Hydroxyisovaleryl-CoA <=> 3-Methylcrotonyl-CoA + H2O (R04137, EC 4.2.1.17). Catalysed by 3-hydroxyacyl-CoA dehydrogenase / enoyl-CoA hydratase / 3-hydroxybutyryl-CoA epimerase: LEN_3265.
Acetoacetate <=> Acetoacetyl-CoA. Succinyl-CoA + Acetoacetate <=> Succinate + Acetoacetyl-CoA (R00410, EC 2.8.3.5). Catalysed by 3-oxoacid CoA-transferase subunit A: LEN_0975; 3-oxoacid CoA-transferase subunit B: LEN_0976.
L-Valine <=> 3-Methyl-2-oxobutanoic acid. L-Valine + 2-Oxoglutarate <=> 3-Methyl-2-oxobutanoic acid + L-Glutamate (R01214, EC 2.6.1.42). Catalysed by branched-chain amino acid aminotransferase: LEN_3886, ilvE.
L-Valine <=> 3-Methyl-2-oxobutanoic acid. L-Valine + H2O + NAD+ <=> 3-Methyl-2-oxobutanoic acid + Ammonia + NADH + H+ (R01434, EC 1.4.1.9). Catalysed by leucine dehydrogenase: vdh.
2-Methyl-3-oxopropanoate => Propanoyl-CoA. 2-Methyl-3-oxopropanoate + CoA + NAD+ <=> Propanoyl-CoA + CO2 + NADH + H+ (R00922, EC 1.2.1.27). Catalysed by malonate-semialdehyde dehydrogenase (acetylating) / methylmalonate-semialdehyde dehydrogenase: iolA (LEN_4356).
L-Isoleucine <=> (S)-3-Methyl-2-oxopentanoic acid. L-Isoleucine + 2-Oxoglutarate <=> (S)-3-Methyl-2-oxopentanoic acid + L-Glutamate (R02199, EC 2.6.1.42). Catalysed by branched-chain amino acid aminotransferase: LEN_3886, ilvE.
L-3-Aminoisobutanoate <=> (S)-Methylmalonate semialdehyde. L-3-Aminoisobutanoate + 2-Oxoglutarate <=> (S)-Methylmalonate semialdehyde + L-Glutamate (R04188, EC 2.6.1.22). Catalysed by 4-aminobutyrate aminotransferase / (S)-3-amino-2-methylpropionate transaminase / 5-aminovalerate transaminase: LEN_0212.

Modules complete in this genome
Leucine degradation, leucine => acetoacetate + acetyl-CoA (M00036)
